Tricarboxylic acid cycle in Candidatus Hamiltonella defensa 5AT (Acyrthosiphon pisum)

Class: Carbohydrate metabolism. Proteins placed by automatic annotation (unreviewed entries).

Sub-pathway: isocitrate from oxaloacetate
Step 1 of 2: citrate synthase (unknown stereospecificity) (EC 2.3.3.16); citrate (Si)-synthase (EC 2.3.3.1). Genes: gltA (HDEF_1882, C4K7D0)
  oxaloacetate + acetyl-CoA + H2O = citrate + CoA + H(+) [RHEA:16845]
Step 2 of 2: aconitate hydratase (EC 4.2.1.3); 2-methylisocitrate dehydratase (EC 4.2.1.99). Genes: acnA (HDEF_1307, C4K5W4)
  citrate = D-threo-isocitrate [RHEA:10336]
  (2S,3R)-3-hydroxybutane-1,2,3-tricarboxylate = 2-methyl-cis-aconitate + H2O [RHEA:17941]

Sub-pathway: succinate from succinyl-CoA (ligase route)
Step 1 of 1: succinate--CoA ligase (ADP-forming) (EC 6.2.1.5); succinate--CoA ligase (GDP-forming) (EC 6.2.1.4). Genes: sucD (HDEF_1890, C4K7D8)
  succinate + ATP + CoA = succinyl-CoA + ADP + phosphate [RHEA:17661]
  GTP + succinate + CoA = succinyl-CoA + GDP + phosphate [RHEA:22120]

Sub-pathway: fumarate from succinate (eukaryal route)
Step 1 of 1: succinate dehydrogenase (EC 1.3.5.1). Genes: sdhA (HDEF_1885, C4K7D3)
  a quinone + succinate = fumarate + a quinol [RHEA:40523]

Sub-pathway: (S)-malate from fumarate
Step 1 of 1: fumarate hydratase (EC 4.2.1.2). Genes: fumC (HDEF_1745, C4K703)
  (S)-malate = fumarate + H2O [RHEA:12460]

Not placed at a step:
Other members. Genes: sdhD (HDEF_1884, C4K7D2)
